Chloroalkane and chloroalkene degradation - Carnobacterium maltaromaticum
KEGG pathway cml00625
Organism: Carnobacterium maltaromaticum (Prokaryotes > Bacteria > Bacilli > Carnobacterium)
Genes are placed on KEGG's reference pathway by orthology. The organism may not use every step.
Class: Metabolism > Xenobiotics biodegradation and metabolism

Reactions:
- Chloroacetic acid => Glycolate. Chloroacetic acid + H2O <=> Glycolate + Hydrochloric acid (R05287, EC 3.8.1.2). Catalysed by 2-haloacid dehalogenase: yfnB (BN424_726).
- trans-3-Chloro-2-propene-1-ol => trans-3-Chloroallyl aldehyde. trans-3-Chloro-2-propene-1-ol + NAD+ <=> trans-3-Chloroallyl aldehyde + NADH + H+ (R05233, EC 1.1.1.1). Catalysed by S-(hydroxymethyl)glutathione dehydrogenase / alcohol dehydrogenase: adhC (BN424_366); acetaldehyde dehydrogenase / alcohol dehydrogenase: aad2 (BN424_2072).
- cis-3-Chloro-2-propene-1-ol => cis-3-Chloroallyl aldehyde. cis-3-Chloro-2-propene-1-ol + NAD+ <=> cis-3-Chloroallyl aldehyde + NADH + H+ (R05234, EC 1.1.1.1). Catalysed by S-(hydroxymethyl)glutathione dehydrogenase / alcohol dehydrogenase: adhC; acetaldehyde dehydrogenase / alcohol dehydrogenase: aad2.
